Galactose metabolism in Lucilia cuprina

Class: Carbohydrate metabolism. Proteins placed by automatic annotation (unreviewed entries).

Member: aldose 1-epimerase (EC 5.1.3.3). Genes: FF38_06908 (A0A0L0BKN8), FF38_06923 (A0A0L0BMW6), FF38_04899 (A0A0L0CAY8)
  alpha-D-glucose = beta-D-glucose [RHEA:10264]
  alpha-D-galactose = beta-D-galactose [RHEA:28675]
Member: UDP-glucose--hexose-1-phosphate uridylyltransferase (EC 2.7.7.12). Genes: FF38_11754 (A0A0L0CEJ6)
  alpha-D-galactose 1-phosphate + UDP-alpha-D-glucose = alpha-D-glucose 1-phosphate + UDP-alpha-D-galactose [RHEA:13989]
Member: UDP-glucose 4-epimerase (EC 5.1.3.2); UDP-N-acetylglucosamine 4-epimerase (EC 5.1.3.7). Genes: FF38_06237 (A0A0L0CLR4)
  UDP-alpha-D-glucose = UDP-alpha-D-galactose [RHEA:22168]
  UDP-N-acetyl-alpha-D-glucosamine = UDP-N-acetyl-alpha-D-galactosamine [RHEA:20517]
Member: aldose 1-epimerase (EC 5.1.3.3). Genes: FF38_06262 (A0A0L0C762)
  alpha-D-galactose = beta-D-galactose [RHEA:28675]
